Selenocysteinyl-tRNA(Sec) biosynthesis in Sphingobium boeckii

Class: Aminoacyl-tRNA biosynthesis. Proteins placed by automatic annotation (unreviewed entries).

Sub-pathway: L-seryl-tRNA(Sec) from L-serine and tRNA(Sec)
Step 1 of 1: serine--tRNA ligase (EC 6.1.1.11). Genes: serS (FHS49_001491, A0A7W9AH50)
  tRNA(Sec) + L-serine + ATP = L-seryl-tRNA(Sec) + AMP + diphosphate + H(+) [RHEA:42580]
  tRNA(Ser) + L-serine + ATP = L-seryl-tRNA(Ser) + AMP + diphosphate + H(+) [RHEA:12292]
